A KEGG organism pathway
Organism: Mycobacterium lentiflavum (Prokaryotes > Bacteria > Actinomycetota > Mycobacterium)
The steps and any description are KEGG's general ones. This genome's genes are matched to them by orthology.

Reaction sequence 1
1) D-Glyceraldehyde 3-phosphate + Pyruvate <=> 1-Deoxy-D-xylulose 5-phosphate. Pyruvate + D-Glyceraldehyde 3-phosphate <=> 1-Deoxy-D-xylulose 5-phosphate + CO2 (R05636, EC 2.2.1.7). Catalysed by 1-deoxy-D-xylulose-5-phosphate synthase: dxs (MJO58_09985).
2) 1-Deoxy-D-xylulose 5-phosphate => 2-C-Methyl-D-erythritol 4-phosphate. 2-C-Methyl-D-erythritol 4-phosphate + NADP+ <=> 1-Deoxy-D-xylulose 5-phosphate + NADPH + H+ (R05688, EC 1.1.1.267). Catalysed by 1-deoxy-D-xylulose-5-phosphate reductoisomerase: dxr (MJO58_09155).
3) 2-C-Methyl-D-erythritol 4-phosphate => 4-(Cytidine 5'-diphospho)-2-C-methyl-D-erythritol. 2-C-Methyl-D-erythritol 4-phosphate + CTP <=> 4-(Cytidine 5'-diphospho)-2-C-methyl-D-erythritol + Diphosphate (R05633, EC 2.7.7.60). Catalysed by 2-C-methyl-D-erythritol 4-phosphate cytidylyltransferase: ispD (MJO58_25210).
4) 4-(Cytidine 5'-diphospho)-2-C-methyl-D-erythritol => 2-Phospho-4-(cytidine 5'-diphospho)-2-C-methyl-D-erythritol. 4-(Cytidine 5'-diphospho)-2-C-methyl-D-erythritol + ATP <=> 2-Phospho-4-(cytidine 5'-diphospho)-2-C-methyl-D-erythritol + ADP (R05634, EC 2.7.1.148). Catalysed by 4-diphosphocytidyl-2-C-methyl-D-erythritol kinase: MJO58_21850.
5) 2-Phospho-4-(cytidine 5'-diphospho)-2-C-methyl-D-erythritol => 2-C-Methyl-D-erythritol 2,4-cyclodiphosphate. 2-Phospho-4-(cytidine 5'-diphospho)-2-C-methyl-D-erythritol <=> 2-C-Methyl-D-erythritol 2,4-cyclodiphosphate + CMP (R05637, EC 4.6.1.12). Catalysed by 2-C-methyl-D-erythritol 2,4-cyclodiphosphate synthase: ispF (MJO58_25205).
6) 2-C-Methyl-D-erythritol 2,4-cyclodiphosphate => 1-Hydroxy-2-methyl-2-butenyl 4-diphosphate. 2-C-Methyl-D-erythritol 2,4-cyclodiphosphate + 2 Reduced ferredoxin <=> 1-Hydroxy-2-methyl-2-butenyl 4-diphosphate + H2O + 2 Oxidized ferredoxin (R08689, EC 1.17.7.1). Catalysed by (E)-4-hydroxy-3-methylbut-2-enyl-diphosphate synthase: ispG (MJO58_09165). Alternatively: 1-Hydroxy-2-methyl-2-butenyl 4-diphosphate + H2O + Oxidized flavodoxin <=> 2-C-Methyl-D-erythritol 2,4-cyclodiphosphate + Reduced flavodoxin (R10859, EC 1.17.7.3). Catalysed by (E)-4-hydroxy-3-methylbut-2-enyl-diphosphate synthase: ispG.
7) 1-Hydroxy-2-methyl-2-butenyl 4-diphosphate => Isopentenyl diphosphate. 1-Hydroxy-2-methyl-2-butenyl 4-diphosphate + 2 Reduced ferredoxin + 2 H+ <=> Isopentenyl diphosphate + 2 Oxidized ferredoxin + H2O (R05884, EC 1.17.7.4). Catalysed by 4-hydroxy-3-methylbut-2-en-1-yl diphosphate reductase: MJO58_21420.
8) Isopentenyl diphosphate <=> Dimethylallyl diphosphate (R01123, EC 5.3.3.2). Catalysed by isopentenyl-diphosphate Delta-isomerase: fni (MJO58_08315).

Reaction sequence 2
1) Dimethylallyl diphosphate + Isopentenyl diphosphate => Geranyl diphosphate. Dimethylallyl diphosphate + Isopentenyl diphosphate <=> Diphosphate + Geranyl diphosphate (R01658, EC 2.5.1.1). Catalysed by geranylgeranyl diphosphate synthase, type I: MJO58_08365, MJO58_16300.
2) Geranyl diphosphate + Isopentenyl diphosphate => trans,trans-Farnesyl diphosphate. Geranyl diphosphate + Isopentenyl diphosphate <=> Diphosphate + trans,trans-Farnesyl diphosphate (R02003, EC 2.5.1.10). Catalysed by geranylgeranyl diphosphate synthase, type I: MJO58_08365, MJO58_16300.
3) trans,trans-Farnesyl diphosphate + Isopentenyl diphosphate => Geranylgeranyl diphosphate. trans,trans-Farnesyl diphosphate + Isopentenyl diphosphate <=> Diphosphate + Geranylgeranyl diphosphate (R02061, EC 2.5.1.29). Catalysed by geranylgeranyl diphosphate synthase, type I: MJO58_08365, MJO58_16300.

Further reactions
* Acetyl-CoA <=> Acetoacetyl-CoA. 2 Acetyl-CoA <=> CoA + Acetoacetyl-CoA (R00238, EC 2.3.1.9). Catalysed by acetyl-CoA C-acetyltransferase: MJO58_02355, MJO58_07855, MJO58_13130, MJO58_13890, MJO58_17595, MJO58_19895, MJO58_20050, MJO58_21575, MJO58_22800, MJO58_23065, MJO58_23345, MJO58_23905, MJO58_24840.
* Geranyl diphosphate + Isopentenyl diphosphate => 2-cis,6-trans-Farnesyl diphosphate. Geranyl diphosphate + Isopentenyl diphosphate <=> 2-cis,6-trans-Farnesyl diphosphate + Diphosphate (R08528, EC 2.5.1.68). Catalysed by short-chain Z-isoprenyl diphosphate synthase: MJO58_21515.
* 2-cis,6-trans-Farnesyl diphosphate => trans,octacis-Decaprenyl diphosphate. 2-cis,6-trans-Farnesyl diphosphate + 7 Isopentenyl diphosphate <=> trans,octacis-Decaprenyl diphosphate + 7 Diphosphate (R09244, EC 2.5.1.86). Catalysed by trans,polycis-decaprenyl diphosphate synthase: MJO58_18415.
* 1-Hydroxy-2-methyl-2-butenyl 4-diphosphate => Dimethylallyl diphosphate. Dimethylallyl diphosphate + 2 Oxidized ferredoxin + H2O <=> 1-Hydroxy-2-methyl-2-butenyl 4-diphosphate + 2 Reduced ferredoxin + 2 H+ (R08210, EC 1.17.7.4). Catalysed by 4-hydroxy-3-methylbut-2-en-1-yl diphosphate reductase: MJO58_21420.

Name of this pathway: Terpenoid backbone biosynthesis - Mycobacterium lentiflavum
KEGG pathway mlw00900
Class: Metabolism > Metabolism of terpenoids and polyketides

Terpenoids, also known as isoprenoids, are a large class of natural products consisting of isoprene (C5) units. There are two biosynthetic pathways, the mevalonate pathway and the non-mevalonate pathway or the MEP/DOXP pathway, for the terpenoid building blocks: isopentenyl diphosphate (IPP) and dimethylallyl diphosphate (DMAPP). The action of prenyltransferases then generates higher-order building blocks: geranyl diphosphate (GPP), farsenyl diphosphate (FPP), and geranylgeranyl diphosphate (GGPP), which are the precursors of monoterpenoids (C10), sesquiterpenoids (C15), and diterpenoids (C20), respectively. Condensation of these building blocks gives rise to the precursors of sterols (C30) and carotenoids (C40). The MEP/DOXP pathway is absent in higher animals and fungi, but in green plants the MEP/DOXP and mevalonate pathways co-exist in separate cellular compartments. The MEP/DOXP pathway, operating in the plastids, is responsible for the formation of essential oil monoterpenes and linalyl acetate, some sesquiterpenes, diterpenes, and carotenoids and phytol. The mevalonate pathway, operating in the cytosol, gives rise to triterpenes, sterols, and most sesquiterpenes.

Modules complete in this genome
* C10-C20 isoprenoid biosynthesis, bacteria (M00364)
* C10-C20 isoprenoid biosynthesis, archaea (M00365)
* C5 isoprenoid biosynthesis, non-mevalonate pathway (M00096)
